Predicted complex DHPS-MAPK1-MAPK3-PTPRR and others
Organism: Homo sapiens
Complex Portal accession: CPX-20537

Components:
MAPK3 (Mitogen-activated protein kinase 3, UniProt P27361)
MAPK1 (Mitogen-activated protein kinase 1, UniProt P28482)
DHPS (Deoxyhypusine synthase, UniProt P49366)
PTPRR (Receptor-type tyrosine-protein phosphatase R, UniProt Q15256)
RPS6KA2 (Ribosomal protein S6 kinase alpha-2, UniProt Q15349)

hu.MAP: huMAP3_08949.1
Evidence: machine learning method evidence used in automatic assertion (ECO:0008004)